# Cell cycle organisation > cell cycle control > cyclin-dependent regulation > cyclin activities > cyclin (CYCA)

Organism: Sequoiadendron giganteum
Source: MapMan bin assignment (PLAZA 5.0)

Genes assigned to this bin (3):
- SEGI_38253
- SEGI_25337
- SEGI_41085

Identifier: 13.1.1.1.1
Parent bin: Cell cycle organisation > cell cycle control > cyclin-dependent regulation > cyclin activities
